One subsystem of EMBL GEMs Zunongwangia mangrovi DSM 24499, a genome-scale metabolic model of Zunongwangia mangrovi DSM 24499: 22 reactions and 31 genes.
The model file names no subsystems; reactions are grouped by the subsystem or pathway that their identifiers have in BiGG, VMH, KEGG or MetaCyc, so a group may be only a fragment of its pathway.

reaction | equation | compartment | EC | gene rule | PMID
Alcohol dehydrogenase (ethanol, NADP) | Ethanol + NADP+ <-> Acetaldehyde + H+ + NADPH | cytosol | 1.1.1.1, 1.1.1.184, 1.1.1.2 | WP_092542579.1 or WP_092542689.1 or WP_092542691.1 or WP_092544316.1 | -
Enolase | D-Glycerate 2-phosphate <-> H2O + Phosphoenolpyruvate | cytosol | 4.2.1.11 | WP_092543136.1 | -
Pyruvate kinase | ADP + H+ + Phosphoenolpyruvate -> ATP + Pyruvate | cytosol | 2.7.1.40 | WP_092539693.1 or WP_092539696.1 | -
Pyruvate dehydrogenase | CoA + NAD+ + Pyruvate -> Acetyl-CoA + CO2 + NADH | cytosol | 2.3.1.12 | WP_092539408.1 and WP_092539409.1 and WP_092539410.1 | -
Glucose 6 phosphate isomerase | Beta D glucose 6 phosphate <-> D-Fructose 6-phosphate | cytosol | 5.3.1.9 | - | -
Phosphofructokinase | ATP + D-Fructose 6-phosphate -> ADP + D-Fructose 1,6-bisphosphate + H+ | cytosol | 2.7.1.11 | WP_092540992.1 or WP_092542059.1 | -
Fructose-bisphosphate aldolase | D-Fructose 1,6-bisphosphate <-> Dihydroxyacetone phosphate + Glyceraldehyde 3-phosphate | cytosol | 4.1.2.13 | WP_092543339.1 | -
Triose-phosphate isomerase | Dihydroxyacetone phosphate <-> Glyceraldehyde 3-phosphate | cytosol | 5.3.1.1 | WP_092539822.1 or WP_092544682.1 | -
Glyceraldehyde-3-phosphate dehydrogenase | Glyceraldehyde 3-phosphate + NAD+ + Phosphate <-> 3-Phospho-D-glyceroyl phosphate + H+ + NADH | cytosol | 1.2.1.59 | WP_092542061.1 or WP_092542974.1 or WP_092543628.1 | -
Glyceraldehyde-3-phosphate dehydrogenase (NAD(P)+) (phosphorylating) | 3-Phospho-D-glyceroyl phosphate + H+ + NADPH -> Glyceraldehyde 3-phosphate + NADP+ + Phosphate | cytosol | 1.2.1.59 | WP_092542974.1 | -
Phosphoglycerate kinase | 3-Phospho-D-glycerate + ATP <-> 3-Phospho-D-glyceroyl phosphate + ADP | cytosol | 2.7.2.3 | WP_092539822.1 | -
Fructose-bisphosphatase | D-Fructose 1,6-bisphosphate + H2O -> D-Fructose 6-phosphate + Phosphate | cytosol | 3.1.3.11 | WP_092539543.1 | -
Glucose-6-phosphate isomerase | D-Glucose 6-phosphate <-> D-Fructose 6-phosphate | cytosol | 5.3.1.9 | WP_092539949.1 | -
PEPCK re | GTP + Oxaloacetate -> CO2 + GDP + Phosphoenolpyruvate | cytosol | 4.1.1.32 | WP_092539524.1 | -
Phosphoglycerate mutase | D-Glycerate 2-phosphate <-> 3-Phospho-D-glycerate | cytosol | 5.4.2.12 | WP_092540845.1 or WP_092543239.1 or WP_092544715.1 | -
Glucose-6-phosphate phosphatase | D-Glucose 6-phosphate + H2O -> D-Glucose + Phosphate | cytosol | 3.1.3.9 | WP_092541973.1 | -
Hexokinase (D-glucose:ATP) | ATP + D-Glucose -> ADP + D-Glucose 6-phosphate + H+ | cytosol | 2.7.1.2 | WP_092539786.1 or WP_092540199.1 | -
1,4-alpha-glucan branching enzyme (glycogen -> bglycogen) | Glycogen -> Branching glycogen | cytosol | 2.4.1.18 | WP_092540293.1 | -
Glycogen debranching enzyme (bglycogen -> glycogen) | Branching glycogen -> Glycogen | cytosol | 2.4.1.18 | - | -
Glycogen phosphorylase | Glycogen + Phosphate -> D-Glucose 1-phosphate | cytosol | - | WP_092540293.1 | -
Glucose-1-phosphate adenylyltransferase | ATP + D-Glucose 1-phosphate + H+ -> ADPglucose + Diphosphate | cytosol | 2.7.7.27 | - | -
Glycogen synthase (ADPGlc) | ADPglucose -> ADP + Glycogen + H+ | cytosol | 2.4.1.21 | WP_092540046.1 or WP_092540965.1 or WP_092543134.1 | -

Subsystem: Glycolysis / Gluconeogenesis